A KEGG organism pathway
Organism: Chlamydia trachomatis A2497 (Prokaryotes > Bacteria > Chlamydiota > Chlamydia)
The steps and any description are KEGG's general ones. This genome's genes are matched to them by orthology.

Reaction sequence 1 (genes listed for only part of it):
Step 1: CO2 + D-Ribulose 1,5-bisphosphate => 3-Phospho-D-glycerate. Reaction R00024. No gene is listed for this step.
Step 2: 3-Phospho-D-glycerate => 3-Phospho-D-glyceroyl phosphate. ATP + 3-Phospho-D-glycerate <=> ADP + 3-Phospho-D-glyceroyl phosphate (R01512, EC 2.7.2.3). Catalysed by phosphoglycerate kinase: pgk (CTR_6971).
Step 3: 3-Phospho-D-glyceroyl phosphate => D-Glyceraldehyde 3-phosphate. D-Glyceraldehyde 3-phosphate + Orthophosphate + NAD+ <=> 3-Phospho-D-glyceroyl phosphate + NADH + H+ (R01061, EC 1.2.1.12). Catalysed by glyceraldehyde 3-phosphate dehydrogenase (phosphorylating): gapA (CTR_5081).
Step 4: D-Glyceraldehyde 3-phosphate <=> Glycerone phosphate (R01015, EC 5.3.1.1). Catalysed by triosephosphate isomerase (TIM): tpiS (CTR_3241).
Step 5: D-Glyceraldehyde 3-phosphate + Glycerone phosphate => D-Fructose 1,6-bisphosphate. D-Fructose 1,6-bisphosphate <=> Glycerone phosphate + D-Glyceraldehyde 3-phosphate (R01068, EC 4.1.2.13). Catalysed by fructose-bisphosphate aldolase, class I: dhnA (CTR_2091).
Step 6: D-Fructose 1,6-bisphosphate => D-Fructose 6-phosphate. Reaction R00762. No gene is listed for this step.
Step 7: D-Fructose 6-phosphate + D-Glyceraldehyde 3-phosphate <=> D-Erythrose 4-phosphate + D-Xylulose 5-phosphate (R01067, EC 2.2.1.1). Catalysed by transketolase: tktB (CTR_7541).
Step 8: D-Erythrose 4-phosphate + Glycerone phosphate => Sedoheptulose 1,7-bisphosphate. Sedoheptulose 1,7-bisphosphate <=> Glycerone phosphate + D-Erythrose 4-phosphate (R01829, EC 4.1.2.13). Catalysed by fructose-bisphosphate aldolase, class I: dhnA.
Step 9: From the product of step 7: D-Erythrose 4-phosphate + D-Fructose 6-phosphate => Sedoheptulose 7-phosphate + D-Glyceraldehyde 3-phosphate. Sedoheptulose 7-phosphate + D-Glyceraldehyde 3-phosphate <=> D-Erythrose 4-phosphate + D-Fructose 6-phosphate (R08575, EC 2.2.1.2). Catalysed by transaldolase: tal (CTR_3081).
Step 10: From the product of step 8: Sedoheptulose 1,7-bisphosphate => Sedoheptulose 7-phosphate. Reaction R01845. No gene is listed for this step.
Step 11: Sedoheptulose 7-phosphate + D-Glyceraldehyde 3-phosphate <=> D-Ribose 5-phosphate + D-Xylulose 5-phosphate (R01641, EC 2.2.1.1). Catalysed by transketolase: tktB.
Step 12: D-Ribose 5-phosphate <=> D-Ribulose 5-phosphate (R01056, EC 5.3.1.6). Catalysed by ribose 5-phosphate isomerase A: rpiA (CTR_2071).
Step 13: From the product of step 11: D-Xylulose 5-phosphate => D-Ribulose 5-phosphate. D-Ribulose 5-phosphate <=> D-Xylulose 5-phosphate (R01529, EC 5.1.3.1). Catalysed by ribulose-phosphate 3-epimerase: araD (CTR_1201).
Step 14: D-Ribulose 5-phosphate => D-Ribulose 1,5-bisphosphate. Reaction R01523. No gene is listed for this step.

Further reactions:
Oxaloacetate => (S)-Malate. (S)-Malate + NAD+ <=> Oxaloacetate + NADH + H+ (R00342, EC 1.1.1.37). Catalysed by malate dehydrogenase: mdhC (CTR_3741).

Compounds on the reference map, across all species:
H2O; CO2; Pyruvate; Oxaloacetate; L-Alanine; L-Aspartate; Phosphoenolpyruvate; D-Fructose 6-phosphate; Glycerone phosphate; D-Ribose 5-phosphate; D-Glyceraldehyde 3-phosphate; (S)-Malate; 3-Phospho-D-glycerate; D-Ribulose 5-phosphate; D-Xylulose 5-phosphate; 3-Phospho-D-glyceroyl phosphate; D-Erythrose 4-phosphate; D-Fructose 1,6-bisphosphate; Sedoheptulose 1,7-bisphosphate; D-Ribulose 1,5-bisphosphate; Sedoheptulose 7-phosphate

The pathway described above: Carbon fixation in photosynthetic organisms - Chlamydia trachomatis A2497
KEGG pathway cty00710
Class: Metabolism > Energy metabolism

Related pathways:
Glycolysis / Gluconeogenesis; Phenylalanine, tyrosine and tryptophan biosynthesis; Glyoxylate and dicarboxylate metabolism; Other carbon fixation pathways
